Carbohydrate metabolism > sucrose metabolism > biosynthesis > sucrose-phosphate synthase
Cucumis sativus, MapMan bin assignment (MapMan store resource 536)

Identifier: 3.1.2.7
Parent bin: Carbohydrate metabolism > sucrose metabolism > biosynthesis

Genes assigned to this bin (3):
- csav3_1g027950
- csav3_2g011150
- csav3_2g033300
